Organism: Allobosea lathyri. Proteins placed by automatic annotation (unreviewed entries).

Sub-pathway: 2-hydroxy-3-oxosuccinate from L-tartrate
Step 1 of 1: tartrate dehydrogenase (EC 1.1.1.93); D-malate dehydrogenase (decarboxylating) (EC 1.1.1.83); tartrate decarboxylase (EC 4.1.1.73). Genes: SAMN04488115_103145 (A0A1H5X908)
  (2R,3R)-tartrate + NAD(+) = 2-hydroxy-3-oxosuccinate + NADH + H(+) [RHEA:15209]
  (R)-malate + NAD(+) = pyruvate + CO2 + NADH [RHEA:18365]
  (2R,3S)-tartrate + NAD(+) = 2-hydroxy-3-oxosuccinate + NADH + H(+) [RHEA:16457]
  (2R,3R)-tartrate + H(+) = (R)-glycerate + CO2 [RHEA:13317]
  tartrate + NAD(+) = 2-hydroxy-3-oxosuccinate + NADH + H(+) [RHEA:18853]
Step 1 of 1: D-malate dehydrogenase (decarboxylating) (EC 1.1.1.83); tartrate decarboxylase (EC 4.1.1.73); tartrate dehydrogenase (EC 1.1.1.93). Genes: SAMN04488115_101661 (A0A1H5THN4)
  (R)-malate + NAD(+) = pyruvate + CO2 + NADH [RHEA:18365]
  (2R,3R)-tartrate + H(+) = (R)-glycerate + CO2 [RHEA:13317]
  (2R,3S)-tartrate + NAD(+) = 2-hydroxy-3-oxosuccinate + NADH + H(+) [RHEA:16457]
  tartrate + NAD(+) = 2-hydroxy-3-oxosuccinate + NADH + H(+) [RHEA:18853]
  (2R,3R)-tartrate + NAD(+) = 2-hydroxy-3-oxosuccinate + NADH + H(+) [RHEA:15209]

Pathway: tartrate degradation (carbohydrate acid metabolism) in Allobosea lathyri.
